Pathway: Other glycan degradation - Gallibacterium salpingitidis
KEGG pathway gss00511
Organism: Gallibacterium salpingitidis (Prokaryotes > Bacteria > other Gammaproteobacteria > Gallibacterium)
Genes are placed on KEGG's reference pathway by orthology. The organism may not use every step.
Class: Metabolism > Glycan biosynthesis and metabolism

Genes:
NYR30_00860: DUF4981 domain-containing protein [K01190; EC 3.2.1.23]
